# Histidine metabolism - Providencia zhijiangensis
KEGG pathway pzj00340
Organism: Providencia zhijiangensis (Prokaryotes > Bacteria > Enterobacteria > Providencia)
Derived from the reference map by orthology, which does not show that the pathway is active here.
Only part of this genome's gene assignments is listed here.
Class: Metabolism > Amino acid metabolism

[Histidine biosynthesis, PRPP => histidine (module M00026, complete in this genome)]
(1) 5-Phospho-alpha-D-ribose 1-diphosphate <=> 1-(5-Phospho-D-ribosyl)-ATP. 1-(5-Phospho-D-ribosyl)-ATP + Diphosphate <=> ATP + 5-Phospho-alpha-D-ribose 1-diphosphate (R01071, EC 2.4.2.17). Catalysed by ATP phosphoribosyltransferase: hisG (QS795_005205).
(2) 1-(5-Phospho-D-ribosyl)-ATP => Phosphoribosyl-AMP. 1-(5-Phospho-D-ribosyl)-ATP + H2O <=> Phosphoribosyl-AMP + Diphosphate (R04035, EC 3.6.1.31). Catalysed by phosphoribosyl-AMP cyclohydrolase / phosphoribosyl-ATP pyrophosphohydrolase: hisIE (QS795_005170).
(3) Phosphoribosyl-AMP => 5-(5-Phospho-D-ribosylaminoformimino)-1-(5-phosphoribosyl)-imidazole-4-carboxamide. Phosphoribosyl-AMP + H2O <=> 5-(5-Phospho-D-ribosylaminoformimino)-1-(5-phosphoribosyl)-imidazole-4-carboxamide (R04037, EC 3.5.4.19). Catalysed by phosphoribosyl-AMP cyclohydrolase / phosphoribosyl-ATP pyrophosphohydrolase: hisIE.
(4) 5-(5-Phospho-D-ribosylaminoformimino)-1-(5-phosphoribosyl)-imidazole-4-carboxamide <=> N-(5'-Phospho-D-1'-ribulosylformimino)-5-amino-1-(5''-phospho-D-ribosyl)-4-imidazolecarboxamide (R04640, EC 5.3.1.16). Catalysed by phosphoribosylformimino-5-aminoimidazole carboxamide ribotide isomerase: hisA (QS795_005180).
(5) N-(5'-Phospho-D-1'-ribulosylformimino)-5-amino-1-(5''-phospho-D-ribosyl)-4-imidazolecarboxamide => D-erythro-1-(Imidazol-4-yl)glycerol 3-phosphate. N-(5'-Phospho-D-1'-ribulosylformimino)-5-amino-1-(5''-phospho-D-ribosyl)-4-imidazolecarboxamide + L-Glutamine <=> D-erythro-1-(Imidazol-4-yl)glycerol 3-phosphate + 1-(5'-Phosphoribosyl)-5-amino-4-imidazolecarboxamide + L-Glutamate (R04558, EC 4.3.2.10). Catalysed by imidazole glycerol-phosphate synthase subunit HisF: hisF (QS795_005175); imidazole glycerol-phosphate synthase subunit HisH: hisH (QS795_005185).
(6) D-erythro-1-(Imidazol-4-yl)glycerol 3-phosphate => 3-(Imidazol-4-yl)-2-oxopropyl phosphate. D-erythro-1-(Imidazol-4-yl)glycerol 3-phosphate <=> 3-(Imidazol-4-yl)-2-oxopropyl phosphate + H2O (R03457, EC 4.2.1.19). Catalysed by imidazoleglycerol-phosphate dehydratase / histidinol-phosphatase: hisB (QS795_005190).
(7) 3-(Imidazol-4-yl)-2-oxopropyl phosphate <=> L-Histidinol phosphate. Reaction R03243.
(8) L-Histidinol phosphate => L-Histidinol. L-Histidinol phosphate + H2O <=> L-Histidinol + Orthophosphate (R03013, EC 3.1.3.15). Catalysed by imidazoleglycerol-phosphate dehydratase / histidinol-phosphatase: hisB.
(9) L-Histidinol => L-Histidinal. L-Histidinol + NAD+ <=> L-Histidinal + NADH + H+ (R03012, EC 1.1.1.23). Catalysed by histidinol dehydrogenase: hisD (QS795_005200).
(10) L-Histidinal => L-Histidine. L-Histidinal + H2O + NAD+ <=> L-Histidine + NADH + H+ (R01163, EC 1.1.1.23). Catalysed by histidinol dehydrogenase: hisD.

[Histidine degradation, histidine => N-formiminoglutamate => glutamate (module M00045, complete in this genome)]
(1) L-Histidine => Urocanate. L-Histidine <=> Urocanate + Ammonia (R01168, EC 4.3.1.3). Catalysed by histidine ammonia-lyase: hutH (QS795_010895).
(2) Urocanate => 4-Imidazolone-5-propanoate. 4-Imidazolone-5-propanoate <=> Urocanate + H2O (R02914, EC 4.2.1.49). Catalysed by urocanate hydratase: hutU (QS795_010900), hutU (QS795_014750).
(3) 4-Imidazolone-5-propanoate => N-Formimino-L-glutamate. 4-Imidazolone-5-propanoate + H2O <=> N-Formimino-L-glutamate (R02288, EC 3.5.2.7). Catalysed by imidazolonepropionase: hutI (QS795_010910).
(4) N-Formimino-L-glutamate => N-Formyl-L-glutamate. Reaction R02286.
(5) N-Formyl-L-glutamate => L-Glutamate. Reaction R00525.
Alternative to steps 4-5: N-Formimino-L-glutamate => L-Glutamate. N-Formimino-L-glutamate + H2O <=> L-Glutamate + Formamide (R02285, EC 3.5.3.8). Catalysed by formiminoglutamase: hutG (QS795_011700).

[Further reactions]
L-Glutamate + L-Cysteine => gamma-L-Glutamyl-L-cysteine. ATP + L-Glutamate + L-Cysteine <=> ADP + Orthophosphate + gamma-L-Glutamyl-L-cysteine (R00894, EC 6.3.2.2). Catalysed by glutamate---cysteine ligase: gshA (QS795_004150).

[Modules complete in this genome]
Histidine biosynthesis, PRPP => histidine (M00026)
Histidine degradation, histidine => N-formiminoglutamate => glutamate (M00045)
